Pathway: MAPK signaling pathway - Misgurnus anguillicaudatus (oriental weatherfish)
KEGG pathway manu04010
Organism: Misgurnus anguillicaudatus (oriental weatherfish) (Eukaryotes > Animals > Fishes > Cypriniformes)
Projected from a reference pathway through KEGG orthologs, so not all of it need apply to this organism.
Class: Environmental Information Processing > Signal transduction

[Interactions and regulation (reference wiring, genes placed by orthology)]
* 3',5'-Cyclic AMP activates rapgef2b/rapgef2a and prkacba group (prkacba, prkacaa, prkacbb, prkacab, 129443123 [PKA]).
* rapgef2b/rapgef2a activates hrasa group (hrasa, hrasb, kras, nras, rras, rras2, mrasa, mrasb, zgc:55558).
* hrasa group activates braf, raf1b/raf1a and araf.
* hrasa group is linked to map3k1/129446170 [MAP3K1] (relation type not given).
* araf activates map2k1 and map2k2b/map2k2a by phosphorylation.
* map2k2b/map2k2a phosphorylates mapk3/mapk1.
* mapk3/mapk1 binds lamtor3.
* mapk3/mapk1 phosphorylates maptb, stmn1b/stmn1a, pla2g4ab group (pla2g4ab, pla2g4aa, 129417585 [PLA2G4], 129417599 [PLA2G4], 129417600 [PLA2G4], 129417602 [PLA2G4], 129417612 [PLA2G4], 129417614 [PLA2G4], 129417755 [PLA2G4], 129439539 [PLA2G4], 129439541 [PLA2G4], 141365248 [PLA2G4]), mknk2b/mknk1/mknk2a, rps6ka2 group (rps6ka2, rps6ka1, rps6ka3b, rps6ka3a), elk1, elk4/141363488 [ELK4] and the complex of myca/mycb + max.
* lamtor3 binds map2k1 and map2k2b/map2k2a.
* map2k1 phosphorylates mapk3/mapk1.
* rps6ka2 group phosphorylates atf4b/atf4a.
* mknk2b/mknk1/mknk2a phosphorylates atf4b/atf4a.
* raf1b/raf1a phosphorylates map2k1 and map2k2b/map2k2a.
* braf phosphorylates map2k1 and map2k2b/map2k2a.
* map3k1/129446170 [MAP3K1] phosphorylates chuk/ikbkb/ikbkg, map2k4b/map2k4a/141351202 [MAP2K4], map2k1 and map2k2b/map2k2a.
* chuk/ikbkb/ikbkg acts indirectly on nfkb1 group (nfkb1, rela, relb, 129415629 [NFKB2]).
* map2k4b/map2k4a/141351202 [MAP2K4] binds mapk8ip3, crkl/crk, flna and arrb1/arrb2b/arrb2a.
* map2k4b/map2k4a/141351202 [MAP2K4] phosphorylates mapk8a group (mapk8a, mapk8b, mapk9, mapk10).
* mapk8ip3 binds map3k1/129446170 [MAP3K1].
* mapk8a group binds mapk8ip3 and crkl/crk.
* mapk8a group phosphorylates jun group (jun, june, fosaa, fosab, si:ch211-153j24.3), jund, elk1 and tp53/129449447 [TP53].
* mapk8a group inhibits nfatc1 and nfatc3b/nfatc3a by phosphorylation.
* prkacba group phosphorylates rap1aa/rap1ab/rap1b.
* rap1aa/rap1ab/rap1b activates braf.
* Diacylglycerol activates prkcab group (prkcab, prkcbb, prkcba, prkcg) and prkacba group.
* prkcab group phosphorylates hrasa group and raf1b/raf1a.
* cacna1ab group (cacna1ab, cacna1aa, cacna1bb, cacna1ba, cacna1c, cacna1db, cacna1da, cacna1ea, cacna1eb, cacna1fa, cacna1fb, cacna1g, cacna1ha, cacna1ia, cacna1ib, cacna1sb, cacna2d1a, cacna2d2a, cacna2d3a, cacna2d3, cacna2d4a, cacna2d4b, cacnb1, cacnb2a, cacnb4b, cacnb4a, cacng1b, cacng2a, cacng2b, cacng3b, cacng3a, cacng4b, cacng5b, cacng6b, cacng6a, cacng7b, cacng7a, cacng8b, cacng8a, 129453282 [CACNA1S], 141359363 [CACNA1S], 129418742 [CACNA2D1], 129453207 [CACNA2D2], 129453300 [CACNA2D2]) is linked to rasgrf1/rasgrf2a and rasgrp4/rasgrp2/rasgrp3 via Calcium cation.
* rasgrp4/rasgrp2/rasgrp3 activates hrasa group.
* rasgrf1/rasgrf2a activates hrasa group.
* egf group (egf, tgfa, fgf1a, fgf1b, fgf2, fgf17, fgf8a, fgf7, fgf18a, fgf20b, fgf24, fgf16, fgf10a, fgf6b, fgf6a, fgf5, fgf20a, fgf18b, fgf3, fgf4, fgf9, fgf22, fgf10b, fgf19, fgf21, ngfa, ngfb, bdnf, ntf3, ins, igf1, igf2b, igf2a, pdgfbb, pdgfaa, pdgfba, pdgfc, pdgfd, csf1a, kitlgb, kitlga, vegfab, vegfaa, vegfd, vegfc, hgfb, hgfa, angpt1, angpt2a, angpt2b, efna5b, efna5a, efna2b, efna2a, efna4, efna1b, efna3b, efna1a, efna3a, gdnfb, gdnfa, artnb, 129432560 [NTF3], 129436052 [INS], 141362456 [IGF2], 129436577 [PDGFA], 141348995 [PDGFA], 129448725 [ANGPT1], 129449902 [ARTN], 129453750 [PSPN]) activates egfra group (egfra, erbb2, erbb3b, erbb3a, erbb4a, erbb4b, fgfr1a, fgfr1b, fgfr2, fgfr3, fgfr4, ngfrb, ngfra, nradd, ntrk1, ntrk2a, ntrk2b, insra, insrb, igf1ra, igf1rb, pdgfra, pdgfrb, csf1ra, csf1rb, kita, kitb, flt3, kdrl, flt1, flt4, kdr, met, tek, epha2b, epha2a, ret, 129426034 [EGFR], 129445034 [ERBB4]).
* gna12a group (gna12a, gng12a, 129444883 [GNA12], 129444884 [GNA12], 129444885 [GNA12]) activates rasa2.
* rasa2 inhibits hrasa group.
* sos2/sos1 binds grb2b.
* sos2/sos1 activates hrasa group.
* grb2b binds egfra group.
* nf1a/nf1b inhibits hrasa group.
* rasa1a inhibits hrasa group.
* ptprr group (ptprr, ptpn5, dusp3a, dusp3b) inhibits mapk3/mapk1 by dephosphorylation.
* dusp1 group (dusp1, dusp2, dusp4, dusp7, dusp16, dusp8a, dusp5, dusp6, dusp10) inhibits mapk3/mapk1 by dephosphorylation.
* hspa1b group (hspa1b, hspa8b, hsc70, hspa8, 129436229 [HSPA1_6_8], 129436230 [HSPA1_6_8], 129436231 [HSPA1_6_8], 129436311 [HSPA1_6_8], 141349085 [HSPA1_6_8], 141351081 [HSPA1_6_8], 141351082 [HSPA1_6_8]) inhibits mapk8a group.
* ppp3cb group (ppp3cb, ppp3ca, ppp3cca, ppp3ccb, ppp3r1a, ppp3r1b, 129449278 [PPP3C]) dephosphorylates nfatc1 and nfatc3b/nfatc3a.
* The complex of srfb/srfa + elk4/141363488 [ELK4] + elk1 induces expression of fosaa/fosab/si:ch211-153j24.3.
* srfb/srfa binds elk1 and elk4/141363488 [ELK4].
* rac1a group (rac1a, rac1b, cdc42, cdc42l2, cdc42l, rac2, rac3b, rac3a) activates map3k1/129446170 [MAP3K1] and pak1/pak2a/pak2b.
* pak1/pak2a/pak2b phosphorylates map3k2/map3k22/map3k3.
* si:zfos-2326c3.2 phosphorylates map3k1/129446170 [MAP3K1].
* map4k3b/map4k3a phosphorylates map3k1/129446170 [MAP3K1].
* map3k9/map3k10/map3k21 phosphorylates map2k7.
* map2k7 binds mapk8ip3.
* map2k7 phosphorylates mapk8a group.
* map3k8 phosphorylates map3k14b/map3k14a, chuk/ikbkb/ikbkg, map2k1 and map2k2b/map2k2a.
* map3k14b/map3k14a acts indirectly on nfkb1 group.
* map3k14b/map3k14a phosphorylates chuk/ikbkb/ikbkg.
* ppm1aa group (ppm1aa, ppm1nb, ppm1ab, ppm1na) inhibits map2k6, map2k7 and map2k4b/map2k4a/141351202 [MAP2K4] by dephosphorylation.
* map2k6 phosphorylates mapk13 group (mapk13, mapk14a, mapk12a, mapk14b, mapk12b, mapk11, zgc:171775).
* mapk13 group phosphorylates atf2, elk1, tp53/129449447 [TP53], elk4/141363488 [ELK4], ddit3, max, mef2cb/mef2ca, mapkapk5, mapkapk2b/mapkapk2a/mapkapk3, rps6ka5 and cdc25b.
* rps6ka5 phosphorylates atf4b/atf4a.
* mapkapk2b/mapkapk2a/mapkapk3 phosphorylates hspb1 and atf4b/atf4a.
* mapkapk5 phosphorylates hspb1.
* mapk8ip1a/mapk8ip1b binds mapk8a group, map2k7 and 129454010 [MAP3K11].
* 129454010 [MAP3K11] binds mapk8ip3.
* 129454010 [MAP3K11] phosphorylates map2k7.
* dusp2 group (dusp2, dusp4, dusp7, dusp16, dusp8a, dusp5, dusp10) inhibits mapk8a group and mapk13 group by dephosphorylation.
* mecom inhibits mapk8a group.
* tnfa activates tnfrsf1a.
* tnfrsf1a is linked to tradd (relation type not given).
* tradd activates traf2a/traf2b/129439479 [TRAF2].
* tradd indirectly activates casp3a.
* casp3a activates stk3, pak1/pak2a/pak2b and map3k1/129446170 [MAP3K1].
* traf2a/traf2b/129439479 [TRAF2] activates map4k6/map4k2, map3k5/si:ch211-1i11.3, map3k1/129446170 [MAP3K1] and tab1.
* tab1 activates map3k7.
* map3k7 phosphorylates map3k14b/map3k14a, chuk/ikbkb/ikbkg, map2k6 and nlk1/nlk2.
* map3k5/si:ch211-1i11.3 phosphorylates map2k6.
* il1b activates zmp:0000000936/il1rl2/il1rap.
* zmp:0000000936/il1rl2/il1rap activates myd88.
* myd88 activates irak1/irak4.
* irak1/irak4 indirectly activates traf6.
* traf6 binds tab1.
* faslg activates fas.
* fas activates daxx.
* daxx activates map3k5/si:ch211-1i11.3.
* tgfb1b group (tgfb1b, tgfb1a, tgfb5, tgfb2, tgfb3) activates tgfbr2b group (tgfbr2b, tgfbr2l, tgfbr1b, tgfbr1a).
* tgfbr2b group activates daxx.
* map3k12/map3k13 phosphorylates map2k7.
* map3k20b/map3k20a phosphorylates map2k7.
* akt3a group (akt3a, akt1, akt2, akt3b, akt2l, 141350433 [AKT]) inhibits map3k5/si:ch211-1i11.3 and map2k4b/map2k4a/141351202 [MAP2K4] by phosphorylation.
* ptprr group inhibits mapk8a group and mapk13 group by dephosphorylation.
* gadd45ga group (gadd45ga, gadd45gb.1, gadd45ba, gadd45bb, gadd45aa) activates map3k4.
* map3k4 activates map2k6 by phosphorylation.
* tab2 binds traf6.
* tab2 activates map3k7.
* ecsit binds traf6.
* taok2b group (taok2b, taok1b, taok2a, taok1a, taok3a, taok3b) activates map2k6 by phosphorylation.
* ppm1ba/ppm1bb inhibits map3k7 by dephosphorylation.
* ppp5c inhibits map3k5/si:ch211-1i11.3 by dephosphorylation.
* map2k5 phosphorylates mapk7.
* mapk7 phosphorylates nr4a1.

[Genes]
* casp3a (129444794): caspase-3a isoform X1 [K02187; EC 3.4.22.56]
* daxx (129455422): death-associated protein 6 [K02308]
* nfkb1 (129422548): nuclear factor NF-kappa-B p105 subunit [K02580]
* ngfa (129431453): nerve growth factor, beta [K02582]
* ngfb (129450174): nerve growth factor, beta [K02582]
* ngfrb (129421101): nerve growth factor receptor b isoform X1 [K02583]
* ngfra (129436339): tumor necrosis factor receptor superfamily member 16 [K02583]
* nradd (129448639): tumor necrosis factor receptor superfamily member 16 [K02583]
* prkcab (129427148): protein kinase C alpha type isoform X1 [K02677; EC 2.7.11.13]
* hrasa (129434004): HRas proto-oncogene, GTPase a [K02833]
* hrasb (129447448): HRas proto-oncogene, GTPase b [K02833]
* sos2 (129416177): son of sevenless [K03099]
* sos1 (129427538): son of sevenless [K03099]
* tnfa (129455201): tumor necrosis factor superfamily, member 2 [K03156]
* tnfrsf1a (129447773): tumor necrosis factor receptor superfamily member 1A isoform X1 [K03158]
* tradd (129442283): tumor necrosis factor receptor type 1-associated DEATH domain protein [K03171]
* 129439479: TNF receptor-associated factor 2 [K03173; EC 2.3.2.27]
* traf2a (129440131): TNF receptor-associated factor 2 [K03173; EC 2.3.2.27]
* traf2b (129441176): TNF receptor-associated factor 2 [K03173; EC 2.3.2.27]
* traf6 (129447218): TNF receptor-associated factor 6 isoform X1 [K03175; EC 2.3.2.27]
* ntrk1 (129448654): high affinity nerve growth factor receptor isoform X1 [K03176; EC 2.7.10.1]
* hspa1b (129413983): heat shock 70 kDa protein-like [K03283]
* 129436229: heat shock 70 kDa protein-like [K03283]
* 129436230: heat shock 70 kDa protein-like isoform X1 [K03283]
* 129436231: heat shock 70 kDa protein [K03283]
* 129436311: heat shock 70 kDa protein-like [K03283]
* hspa8b (129437905): heat shock protein family A (Hsp70) member 8b isoform X1 [K03283]
* hsc70 (129438436): heat shock cognate 71 kDa protein [K03283]
* hspa8 (129446869): heat shock cognate 71 kDa protein [K03283]
* 141349085: heat shock 70 kDa protein-like [K03283]
* 141351081: heat shock 70 kDa protein [K03283]
* 141351082: heat shock 70 kDa protein-like [K03283]
* cacna1ab (129428059): voltage-dependent calcium channel P/Q type alpha-1A [K04344]
* cacna1aa (129435450): voltage-dependent calcium channel P/Q type alpha-1A [K04344]
* prkacba (129427096): protein kinase, cAMP-dependent, catalytic, beta a [K04345; EC 2.7.11.11]
* prkacaa (129429457): protein kinase, cAMP-dependent, catalytic, alpha, genome duplicate a isoform X1 [K04345; EC 2.7.11.11]
* prkacbb (129443122): protein kinase, cAMP-dependent, catalytic, beta b [K04345; EC 2.7.11.11]
* 129443123: cAMP-dependent protein kinase catalytic subunit beta [K04345; EC 2.7.11.11]
* prkacab (129443886): cAMP-dependent protein kinase catalytic subunit alpha [K04345; EC 2.7.11.11]
* gna12a (129432518): guanine nucleotide-binding protein subunit alpha-12a [K04346]
* 129444883: guanine nucleotide-binding protein subunit alpha-12-like [K04346]
* 129444884: guanine nucleotide-binding protein subunit alpha-12-like [K04346]
* 129444885: guanine nucleotide-binding protein subunit alpha-12-like [K04346]
* gng12a (129442497): guanine nucleotide-binding protein G(I)/G(S)/G(O) subunit gamma-12a isoform X1 [K04347]
* ppp3cb (129422616): serine/threonine-protein phosphatase 2B catalytic subunit [K04348; EC 3.1.3.16]
* ppp3ca (129423224): serine/threonine-protein phosphatase 2B catalytic subunit [K04348; EC 3.1.3.16]
* ppp3cca (129440111): serine/threonine-protein phosphatase 2B catalytic subunit [K04348; EC 3.1.3.16]
* ppp3ccb (129447123): serine/threonine-protein phosphatase 2B catalytic subunit [K04348; EC 3.1.3.16]
* 129449278: serine/threonine-protein phosphatase 2B catalytic subunit [K04348; EC 3.1.3.16]
* rasgrf1 (129419014): Ras-specific guanine nucleotide-releasing factor 1 [K04349]
* rasgrp4 (129419549): RAS guanyl-releasing protein 1 [K04350]
* rasa1a (129440675): Ras GTPase-activating protein 1 [K04352]
* rap1aa (129414019): RAP1A, member of RAS oncogene family a [K04353]
* rap1ab (129428243): ras-related protein rap1ab [K04353]
* bdnf (129443209): brain-derived neurotrophic factor [K04355]
* 129432560: neurotrophin 3 [K04356]
* ntf3 (129432561): neurotrophin 3 [K04356]
* egf (129422811): epidermal growth factor [K04357]
* fgf17 (129414886): fibroblast growth factor [K04358]
* fgf8a (129415760): fibroblast growth factor [K04358]
* fgf7 (129419242): fibroblast growth factor [K04358]
* fgf18a (129421778): fibroblast growth factor [K04358]
* fgf20b (129422008): fibroblast growth factor [K04358]
* fgf24 (129422727): fibroblast growth factor [K04358]
* fgf16 (129422947): fibroblast growth factor [K04358]
* fgf10a (129423186): fibroblast growth factor [K04358]
* fgf6b (129431836): fibroblast growth factor [K04358]
* fgf6a (129433225): fibroblast growth factor [K04358]
* fgf5 (129440522): fibroblast growth factor [K04358]
* fgf20a (129444804): fibroblast growth factor [K04358]
* fgf18b (129447092): fibroblast growth factor [K04358]
* fgf3 (129451321): fibroblast growth factor [K04358]
* fgf4 (129451353): fibroblast growth factor [K04358]
* fgf9 (129451646): fibroblast growth factor [K04358]
* fgf22 (129454024): fibroblast growth factor [K04358]
* fgf10b (141358744): fibroblast growth factor [K04358]
* pdgfbb (129436444): platelet-derived growth factor subunit A [K04359]
* 129436577: platelet-derived growth factor subunit A [K04359]
* pdgfaa (129453754): platelet-derived growth factor subunit A [K04359]
* 141348995: platelet-derived growth factor subunit A [K04359]
* ntrk2a (129414231): neurotrophic tyrosine kinase, receptor, type 2a isoform X1 [K04360; EC 2.7.10.1]
* ntrk2b (129441150): neurotrophic tyrosine kinase, receptor, type 2b [K04360; EC 2.7.10.1]
* 129426034: epidermal growth factor receptor-like [K04361; EC 2.7.10.1]
* egfra (129442582): epidermal growth factor receptor [K04361; EC 2.7.10.1]
* fgfr1a (129413739): fibroblast growth factor receptor 1-A isoform X1 [K04362; EC 2.7.10.1]
* fgfr1b (129446557): fibroblast growth factor receptor 1b [K04362; EC 2.7.10.1]
* pdgfra (129428961): LOW QUALITY PROTEIN: platelet-derived growth factor receptor alpha [K04363; EC 2.7.10.1]
* grb2b (129436487): growth factor receptor-bound protein 2 [K04364]
* braf (129431878): serine/threonine-protein kinase B-raf isoform X1 [K04365; EC 2.7.11.1]
* raf1b (129427335): RAF proto-oncogene serine/threonine-protein kinase isoform X1 [K04366; EC 2.7.11.1]
* raf1a (129431253): raf-1 proto-oncogene, serine/threonine kinase a isoform X1 [K04366; EC 2.7.11.1]
* map2k1 (129419265): dual specificity mitogen-activated protein kinase kinase 1 [K04368; EC 2.7.12.2]
* map2k2b (129443289): dual specificity mitogen-activated protein kinase kinase 2b [K04369; EC 2.7.12.2]
* map2k2a (129453519): dual specificity mitogen-activated protein kinase kinase 2a [K04369; EC 2.7.12.2]
* lamtor3 (129415592): ragulator complex protein LAMTOR3 [K04370]
* mapk3 (129436222): mitogen-activated protein kinase 3 [K04371; EC 2.7.11.24]
* mapk1 (129439715): mitogen-activated protein kinase 1 isoform X1 [K04371; EC 2.7.11.24]
* mknk2b (129413537): MAP kinase-interacting serine/threonine-protein kinase 2b [K04372; EC 2.7.11.1]
* mknk1 (129428229): MAP kinase-interacting serine/threonine-protein kinase 1 [K04372; EC 2.7.11.1]
* mknk2a (129442358): MAP kinase-interacting serine/threonine-protein kinase 2a [K04372; EC 2.7.11.1]
* rps6ka2 (129416704): ribosomal protein S6 kinase alpha-2 [K04373; EC 2.7.11.1]
* rps6ka1 (129417116): ribosomal protein S6 kinase alpha-1 isoform X1 [K04373; EC 2.7.11.1]
* rps6ka3b (129426654): ribosomal protein S6 kinase alpha-3 isoform X1 [K04373; EC 2.7.11.1]
* rps6ka3a (129439983): ribosomal protein S6 kinase alpha-1 [K04373; EC 2.7.11.1]
* atf4b (129436448): activating transcription factor 4b [K04374]
* atf4a (129450672): cyclic AMP-dependent transcription factor ATF-4 [K04374]
* elk1 (129415033): ETS domain-containing protein Elk-1 [K04375]
* elk4 (129427351): LOW QUALITY PROTEIN: ETS domain-containing protein Elk-4 [K04376]
* 141363488: ETS domain-containing protein Elk-4 [K04376]
* myca (129425893): transcriptional regulator Myc-A [K04377]
* mycb (129442068): transcriptional regulator Myc-B [K04377]
* srfb (129415648): serum response factor b isoform X1 [K04378]
* srfa (129453339): serum response factor a isoform X1 [K04378]
* fosaa (129418294): protein c-Fos [K04379]
* fosab (129429927): v-fos FBJ murine osteosarcoma viral oncogene homolog Ab [K04379]
* si:ch211-153j24.3 (129429929): protein c-Fos isoform X1 [K04379]
* maptb (129436385): microtubule-associated protein tau [K04380]
* stmn1b (129448304): stathmin 1 [K04381]
* stmn1a (129456029): stathmin 1 [K04381]
* zmp:0000000936 (129451532): interleukin-1 receptor type 1 [K04386]
* il1rl2 (129451721): interleukin-1 receptor type 1 isoform X1 [K04386]
* tgfbr2b (129448464): TGF-beta receptor type-2 [K04388; EC 2.7.11.30]
* tgfbr2l (129451707): TGF-beta receptor type-2 [K04388; EC 2.7.11.30]
* faslg (129430073): tumor necrosis factor ligand superfamily member 6 [K04389]
* fas (129417966): tumor necrosis factor receptor superfamily member 6 [K04390]
* rac1a (129420878): ras-related C3 botulinum toxin substrate 1 [K04392]
* rac1b (129427198): ras-related C3 botulinum toxin substrate 1b [K04392]
* cdc42 (129427500): cell division control protein 42 homolog isoform X1 [K04393]
* cdc42l2 (129430245): cell division cycle 42 like 2 [K04393]
* cdc42l (129448204): cell division cycle 42, like [K04393]
* gadd45ga (129414873): growth arrest and DNA-damage-inducible, gamma a [K04402]
* gadd45gb.1 (129424501): growth arrest and DNA-damage-inducible, gamma b, tandem duplicate 1 [K04402]
* gadd45ba (129427282): growth arrest and DNA-damage-inducible, beta a [K04402]
* gadd45bb (129441920): growth arrest and DNA-damage-inducible, beta b [K04402]
* gadd45aa (129442496): growth arrest and DNA-damage-inducible, alpha, a isoform X1 [K04402]
* tab1 (129450667): TGF-beta-activated kinase 1 and MAP3K7-binding protein 1 isoform X1 [K04403]
* tab2 (141350535): TAK1-binding protein 2 [K04404]
* ecsit (129438172): evolutionarily conserved signaling intermediate in Toll pathway, mitochondrial [K04405]
* map4k3b (129417232): mitogen-activated protein kinase kinase kinase kinase 3 isoform X1 [K04406; EC 2.7.11.1]
* map4k3a (129427041): mitogen-activated protein kinase kinase kinase kinase 3 isoform X1 [K04406; EC 2.7.11.1]
* si:zfos-2326c3.2 (129422700): traf2 and NCK-interacting protein kinase isoform X1 [K04407; EC 2.7.11.1]
* pak1 (129419653): serine/threonine-protein kinase PAK 1 isoform X1 [K04409; EC 2.7.11.1]
* pak2a (129441948): serine/threonine-protein kinase PAK 2a [K04410; EC 2.7.11.1]
* pak2b (129453525): serine/threonine-protein kinase PAK 2b isoform X1 [K04410; EC 2.7.11.1]
* stk3 (129454686): serine/threonine-protein kinase 3 [K04412]
* map4k6 (129423781): mitogen-activated protein kinase kinase kinase kinase 6 [K04414; EC 2.7.11.1]
* map4k2 (129438017): mitogen-activated protein kinase kinase kinase kinase 2 isoform X1 [K04414; EC 2.7.11.1]
* map3k8 (129420945): mitogen-activated protein kinase kinase kinase 8 [K04415; EC 2.7.11.25]
* map3k1 (129445826): mitogen-activated protein kinase kinase kinase 1-like isoform X1 [K04416; EC 2.7.11.25]
* 129446170: mitogen-activated protein kinase kinase kinase 1-like isoform X1 [K04416; EC 2.7.11.25]
* map3k9 (129416682): mitogen-activated protein kinase kinase kinase 9 [K04417; EC 2.7.11.25]
* map3k10 (129419578): mitogen-activated protein kinase kinase kinase 10 [K04418; EC 2.7.11.25]
* 129454010: mitogen-activated protein kinase kinase kinase 11 isoform X1 [K04419; EC 2.7.11.25]
* map3k2 (129451169): mitogen-activated protein kinase kinase kinase 2 [K04420; EC 2.7.11.25]
* map3k22 (129425922): mitogen-activated protein kinase kinase kinase 22 [K04421; EC 2.7.11.25]
* map3k3 (129436086): mitogen-activated protein kinase kinase kinase 3 [K04421; EC 2.7.11.25]
* map3k13 (129451798): mitogen-activated protein kinase kinase kinase 13 [K04422; EC 2.7.11.25]
* map3k12 (129452040): mitogen-activated protein kinase kinase kinase 12 [K04423; EC 2.7.11.25]
* map3k20b (129450277): protein kinase Npk [K04424; EC 2.7.11.25]
* map3k20a (129451946): mitogen-activated protein kinase kinase kinase 20 [K04424; EC 2.7.11.25]
* si:ch211-1i11.3 (129448419): mitogen-activated protein kinase kinase kinase 5 [K04426; EC 2.7.11.25]
* map3k5 (141350520): mitogen-activated protein kinase kinase kinase 5 [K04426; EC 2.7.11.25]
* map3k7 (129429244): mitogen-activated protein kinase kinase kinase 7 isoform X1 [K04427; EC 2.7.11.25]
* map3k4 (129415527): mitogen-activated protein kinase kinase kinase 4 isoform X1 [K04428; EC 2.7.11.25]
* taok2b (129420493): serine/threonine-protein kinase TAO2 isoform X1 [K04429; EC 2.7.11.1]
* taok1b (129424324): serine/threonine-protein kinase TAO1 [K04429; EC 2.7.11.1]
* taok2a (129436318): serine/threonine-protein kinase TAO2 isoform X1 [K04429; EC 2.7.11.1]
* taok1a (129438083): serine/threonine-protein kinase TAO1 [K04429; EC 2.7.11.1]
* taok3a (129439758): serine/threonine-protein kinase TAO3 isoform X1 [K04429; EC 2.7.11.1]
* taok3b (129440257): serine/threonine-protein kinase TAO3 [K04429; EC 2.7.11.1]
* map2k4b (129420344): dual specificity mitogen-activated protein kinase kinase 4b isoform X1 [K04430; EC 2.7.12.2]
* map2k4a (129436724): dual specificity mitogen-activated protein kinase kinase 4a isoform X1 [K04430; EC 2.7.12.2]
* 141351202: mitogen-activated protein kinase kinase 4 [K04430; EC 2.7.12.2]
* map2k7 (129444208): dual specificity mitogen-activated protein kinase kinase 7 isoform X1 [K04431; EC 2.7.12.2]
* map2k6 (129420284): dual specificity mitogen-activated protein kinase kinase 6 isoform X1 [K04433; EC 2.7.12.2]
* mapk8ip1a (129434349): mitogen-activated protein kinase 8 interacting protein 1 [K04434]
* mapk8ip1b (129453440): mitogen-activated protein kinase 8 interacting protein 1 [K04434]
* mapk8ip3 (129436281): mitogen-activated protein kinase 8 interacting protein 3 [K04436]
* flna (129430299): filamin-A [K04437]
* crkl (129423908): C-crk adapter molecule crk [K04438]
* crk (129438053): C-crk adapter molecule crk [K04438]
* arrb1 (129437477): beta-arrestin-1 isoform X1 [K04439]
* arrb2b (129441072): arrestin, beta 2b [K04439]
* arrb2a (129447037): arrestin, beta 2a isoform X1 [K04439]
* mapk8a (129415382): mitogen-activated protein kinase 8 isoform X1 [K04440; EC 2.7.11.24]
* mapk8b (129420763): mitogen-activated protein kinase 8 isoform X1 [K04440; EC 2.7.11.24]
* mapk9 (129423474): mitogen-activated protein kinase 9 isoform X1 [K04440; EC 2.7.11.24]
* mapk10 (129423715): mitogen-activated protein kinase 10 isoform X1 [K04440; EC 2.7.11.24]
* mapk13 (129413481): mitogen-activated protein kinase 13 [K04441; EC 2.7.11.24]
* mapk14a (129415057): mitogen-activated protein kinase 14A isoform X1 [K04441; EC 2.7.11.24]
* mapk12a (129418691): mitogen-activated protein kinase 12 [K04441; EC 2.7.11.24]
* mapk14b (129427386): mitogen-activated protein kinase 14B isoform X1 [K04441; EC 2.7.11.24]
* zgc:171775 (129430269): STKc_p38 domain-containing protein isoform X1 [K04441; EC 2.7.11.24]
* mapk12b (129432172): mitogen-activated protein kinase 12b [K04441; EC 2.7.11.24]
* mapk11 (129432173): mitogen-activated protein kinase 11 isoform X1 [K04441; EC 2.7.11.24]
* mapkapk5 (129440834): MAP kinase-activated protein kinase 5 [K04442; EC 2.7.11.1]
* mapkapk2b (129413647): MAP kinase-activated protein kinase 2b [K04443; EC 2.7.11.1]
* mapkapk2a (129427710): MAP kinase-activated protein kinase 2 [K04443; EC 2.7.11.1]
* mapkapk2a (129427711): MAP kinase-activated protein kinase 2 [K04443; EC 2.7.11.1]
* mapkapk3 (129427332): MAP kinase-activated protein kinase 3 [K04444; EC 2.7.11.1]
* rps6ka5 (129417226): ribosomal protein S6 kinase alpha-5 isoform X1 [K04445; EC 2.7.11.1]
* nfatc1 (129455526): nuclear factor of activated T-cells, cytoplasmic 1 isoform X1 [K04446]
* jun (129429389): transcription factor AP-1 [K04448]
* june (129439457): junE proto-oncogene, AP-1 transcription factor subunit [K04448]
* jund (129441553): transcription factor jun-D [K04449]
* atf2 (129451730): cyclic AMP-dependent transcription factor ATF-2 isoform X1 [K04450]
* tp53 (129439993): cellular tumor antigen p53 isoform X1 [K04451]
* 129449447: cellular tumor antigen p53-like [K04451]
* ddit3 (129451043): DNA damage-inducible transcript 3 protein [K04452]
* max (129429163): protein max isoform X1 [K04453]
* mef2cb (129440681): myocyte enhancer factor 2cb isoform X1 [K04454]
* mef2ca (129446533): myocyte enhancer factor 2ca isoform X1 [K04454]
* hspb1 (129439519): heat shock protein beta-1 [K04455]
* akt3a (129416027): RAC-gamma serine/threonine-protein kinase [K04456; EC 2.7.11.1]
* akt1 (129418036): RAC-alpha serine/threonine-protein kinase [K04456; EC 2.7.11.1]
* akt2 (129418738): RAC-beta serine/threonine-protein kinase [K04456; EC 2.7.11.1]
* akt3b (129444006): RAC-gamma serine/threonine-protein kinase [K04456; EC 2.7.11.1]
* akt2l (129446371): v-akt murine thymoma viral oncogene homolog 2, like [K04456; EC 2.7.11.1]
* 141350433: RAC serine/threonine-protein kinase [K04456; EC 2.7.11.1]
* ppm1aa (129415660): protein phosphatase 1A [K04457; EC 3.1.3.16]
* ppm1nb (129424260): protein phosphatase 1A [K04457; EC 3.1.3.16]
* ppm1ab (129429481): protein phosphatase 1A [K04457; EC 3.1.3.16]
* ppm1na (129437705): protein phosphatase 1A [K04457; EC 3.1.3.16]
* ptprr (129431887): receptor-type tyrosine-protein phosphatase R [K04458; EC 3.1.3.48]
* dusp2 (129414841): dual specificity protein phosphatase [K04459; EC 3.1.3.16, 3.1.3.48]
* dusp4 (129424188): dual specificity protein phosphatase [K04459; EC 3.1.3.16, 3.1.3.48]
* dusp7 (129427229): dual specificity protein phosphatase [K04459; EC 3.1.3.16, 3.1.3.48]
* dusp16 (129432152): dual specificity protein phosphatase [K04459; EC 3.1.3.16, 3.1.3.48]
* dusp8a (129434374): dual specificity protein phosphatase [K04459; EC 3.1.3.16, 3.1.3.48]
* dusp5 (129453728): dual specificity protein phosphatase [K04459; EC 3.1.3.16, 3.1.3.48]
* ppp5c (129437531): serine/threonine-protein phosphatase 5 [K04460; EC 3.1.3.16]
* ppm1ba (129416662): protein phosphatase 1B [K04461; EC 3.1.3.16]
* ppm1bb (129420675): protein phosphatase 1B [K04461; EC 3.1.3.16]
* mecom (129438345): MDS1 and EVI1 complex locus protein EVI1-A isoform X1 [K04462; EC 2.1.1.367]
* map2k5 (129444036): dual specificity mitogen-activated protein kinase kinase 5 isoform X1 [K04463; EC 2.7.12.2]
* mapk7 (129420705): mitogen-activated protein kinase 7 isoform X1 [K04464; EC 2.7.11.24]
* nr4a1 (129430338): nuclear receptor subfamily 4 group A member 1 isoform X1 [K04465]
* map3k14b (129426480): uncharacterized protein LOC129426480 isoform X1 [K04466; EC 2.7.11.25]
* map3k14a (129433353): mitogen-activated protein kinase kinase kinase 14 [K04466; EC 2.7.11.25]
* chuk (129416144): inhibitor of nuclear factor kappa-B kinase subunit alpha [K04467; EC 2.7.11.10]
* nlk1 (129436330): nemo-like kinase, type 1 [K04468; EC 2.7.11.24]
* nlk2 (129438175): serine/threonine-protein kinase NLK [K04468; EC 2.7.11.24]
* 129415629: nuclear factor NF-kappa-B p100 subunit-like isoform X1 [K04469]
* il1b (129447053): interleukin 1 beta [K04519]
* 129436052: insulin [K04526]
* ins (129440419): insulin [K04526]
* insra (129441878): insulin receptor a [K04527; EC 2.7.10.1]
* insrb (129454089): insulin receptor b [K04527; EC 2.7.10.1]
* tgfbr1b (129425572): TGF-beta receptor type-1b [K04674; EC 2.7.11.30]
* tgfbr1a (129442288): TGF-beta receptor type-1a [K04674; EC 2.7.11.30]
* il1rap (129438685): interleukin 1 receptor accessory protein [K04723]
* myd88 (129425390): myeloid differentiation primary response protein MyD88 [K04729]
* irak1 (129415105): interleukin-1 receptor-associated kinase 1 isoform X1 [K04730; EC 2.7.11.1]
* irak4 (129433142): interleukin-1 receptor-associated kinase 4 [K04733; EC 2.7.11.1]
* rela (129453986): transcription factor p65 [K04735]
* cacna1bb (129424381): voltage-dependent calcium channel N type alpha-1B [K04849]
* cacna1ba (129440152): voltage-dependent calcium channel N type alpha-1B [K04849]
* cacna1c (129431773): voltage-dependent calcium channel L type alpha-1C [K04850]
* cacna1db (129413527): voltage-dependent calcium channel L type alpha-1D [K04851]
* cacna1da (129427181): voltage-dependent calcium channel L type alpha-1D [K04851]
* cacna1ea (129413547): voltage-dependent calcium channel R type alpha-1E [K04852]
* cacna1eb (129441455): voltage-dependent calcium channel R type alpha-1E [K04852]
* cacna1fa (129413518): voltage-dependent calcium channel L type alpha-1F [K04853]
* cacna1fb (129414338): voltage-dependent calcium channel L type alpha-1F [K04853]
* cacna1g (129421196): voltage-dependent calcium channel T type alpha-1G [K04854]
* cacna1ha (129432835): voltage-dependent calcium channel T type alpha-1H [K04855]
* cacna1ia (129436165): voltage-dependent calcium channel T type alpha-1I [K04856]
* cacna1ib (129450658): voltage-dependent calcium channel T type alpha-1I [K04856]
* cacna1sb (129413715): voltage-dependent calcium channel L type alpha-1S [K04857]
* 129453282: voltage-dependent calcium channel L type alpha-1S [K04857]
* 141359363: voltage-dependent calcium channel L type alpha-1S [K04857]
* 129418742: voltage-dependent calcium channel alpha-2/delta-1 [K04858]
* cacna2d1a (129431727): voltage-dependent calcium channel alpha-2/delta-1 [K04858]
* cacna2d2a (129450723): voltage-dependent calcium channel alpha-2/delta-2 [K04859]
* 129453207: voltage-dependent calcium channel alpha-2/delta-2 [K04859]
* 129453300: voltage-dependent calcium channel alpha-2/delta-2 [K04859]
* cacna2d3a (129414021): voltage-dependent calcium channel alpha-2/delta-3 [K04860]
* cacna2d3 (129428006): voltage-dependent calcium channel alpha-2/delta-3 [K04860]
* cacna2d4a (129431774): voltage-dependent calcium channel alpha-2/delta-4 [K04861]
* cacna2d4b (129433887): voltage-dependent calcium channel alpha-2/delta-4 [K04861]
* cacnb1 (129436270): voltage-dependent calcium channel beta-1 [K04862]
* cacnb2a (129453445): voltage-dependent calcium channel beta-2 [K04863]
* cacnb4b (129450721): voltage-dependent calcium channel beta-4 [K04865]
* cacnb4a (129451918): voltage-dependent calcium channel beta-4 [K04865]
* cacng1b (129427843): voltage-dependent calcium channel gamma-1 [K04866]
* cacng2a (129436152): voltage-dependent calcium channel gamma-2 [K04867]
* cacng2b (129450674): voltage-dependent calcium channel gamma-2 [K04867]
* cacng3b (129434299): voltage-dependent calcium channel gamma-3 [K04868]
* cacng3a (129444972): voltage-dependent calcium channel gamma-3 [K04868]
* cacng4b (129427836): voltage-dependent calcium channel gamma-4 [K04869]
* cacng5b (129427182): voltage-dependent calcium channel gamma-5 [K04870]
* cacng6b (129447860): voltage-dependent calcium channel gamma-6 [K04871]
* cacng6a (129455909): voltage-dependent calcium channel gamma-6 [K04871]
* cacng7b (129448992): voltage-dependent calcium channel gamma-7 [K04872]
* cacng7a (129455907): voltage-dependent calcium channel gamma-7 [K04872]
* cacng8b (129447859): voltage-dependent calcium channel gamma-8 [K04873]
* cacng8a (129455904): voltage-dependent calcium channel gamma-8 [K04873]
* erbb2 (129420704): receptor tyrosine-protein kinase erbB-2 [K05083; EC 2.7.10.1]
* erbb3b (129431096): receptor tyrosine-protein kinase erbB-3b isoform X1 [K05084; EC 2.7.10.1]
* erbb3a (129450202): receptor tyrosine-protein kinase erbB-3a isoform X1 [K05084; EC 2.7.10.1]
* 129445034: receptor tyrosine-protein kinase erbB-4-like [K05085; EC 2.7.10.1]
* erbb4a (129445039): receptor tyrosine-protein kinase erbB-4 isoform X1 [K05085; EC 2.7.10.1]
* erbb4b (129452478): receptor tyrosine-protein kinase erbB-4 isoform X1 [K05085; EC 2.7.10.1]
* igf1ra (129418564): insulin-like growth factor 1a receptor isoform X1 [K05087; EC 2.7.10.1]
* igf1rb (129420648): insulin-like growth factor 1b receptor isoform X1 [K05087; EC 2.7.10.1]
* pdgfrb (129421970): platelet-derived growth factor receptor beta [K05089; EC 2.7.10.1]
* csf1ra (129421971): macrophage colony-stimulating factor 1 receptor isoform X1 [K05090; EC 2.7.10.1]
* csf1rb (129423927): macrophage colony-stimulating factor 1 receptor isoform X1 [K05090; EC 2.7.10.1]
* kita (129428965): mast/stem cell growth factor receptor kita isoform X1 [K05091; EC 2.7.10.1]
* kitb (129444735): KIT proto-oncogene, receptor tyrosine kinase b [K05091; EC 2.7.10.1]
* flt3 (129426191): receptor-type tyrosine-protein kinase FLT3 [K05092; EC 2.7.10.1]
* fgfr2 (141368827): fibroblast growth factor receptor 2 [K05093; EC 2.7.10.1]
* fgfr3 (129415896): fibroblast growth factor receptor 3 isoform X1 [K05094; EC 2.7.10.1]
* fgfr4 (129423828): fibroblast growth factor receptor 4 isoform X1 [K05095; EC 2.7.10.1]
* kdrl (129422726): LOW QUALITY PROTEIN: vascular endothelial growth factor receptor kdr-like [K05096; EC 2.7.10.1]
* flt1 (129426190): vascular endothelial growth factor receptor 1 isoform X1 [K05096; EC 2.7.10.1]
* flt4 (129421843): vascular endothelial growth factor receptor 3 isoform X1 [K05097; EC 2.7.10.1]
* kdr (129429140): vascular endothelial growth factor receptor 2 [K05098; EC 2.7.10.1]
* met (129433139): hepatocyte growth factor receptor isoform X1 [K05099; EC 2.7.10.1]
* epha2b (129430649): ephrin type-A receptor 2 [K05103; EC 2.7.10.1]
* epha2a (129450606): ephrin type-A receptor 2a isoform X1 [K05103; EC 2.7.10.1]
* tek (129439453): tyrosine-protein kinase receptor Tie-2 [K05121; EC 2.7.10.1]
* ret (129416335): proto-oncogene tyrosine-protein kinase receptor Ret [K05126; EC 2.7.10.1]
* vegfab (129432074): vascular endothelial growth factor A [K05448]
* vegfaa (129448184): vascular endothelial growth factor A [K05448]
* vegfd (129427390): vascular endothelial growth factor C/D [K05449]
* vegfc (129444402): vascular endothelial growth factor C/D [K05449]
* pdgfc (129422922): platelet derived growth factor C/D [K05450]
* pdgfd (129438678): platelet derived growth factor C/D [K05450]
* gdnfb (129439327): glial cell derived neurotrophic factor [K05452]
* gdnfa (129446469): glial cell derived neurotrophic factor [K05452]
* csf1a (129427841): macrophage colony-stimulating factor 1 [K05453]
* igf1 (129432217): insulin-like growth factor 1 [K05459]
* hgfb (129419279): hepatocyte growth factor [K05460]
* hgfa (129431742): hepatocyte growth factor [K05460]
* kitlgb (129432660): KIT ligand [K05461]
* kitlga (129433590): KIT ligand [K05461]
* efna5b (129413660): ephrin-A [K05462]
* efna5a (129423710): ephrin-A [K05462]
* efna2b (129427699): ephrin-A [K05462]
* efna2a (129442224): ephrin-A [K05462]
* efna4 (129448349): ephrin-A [K05462]
* efna1b (129448671): ephrin-A [K05462]
* efna3b (129448959): ephrin-A [K05462]
* efna1a (129455885): ephrin-A [K05462]
* efna3a (129455887): ephrin-A [K05462]
* 129448725: angiopoietin 1 [K05465]
* angpt1 (129455535): angiopoietin 1 [K05465]
* angpt2a (129416188): angiopoietin 2 [K05466]
* angpt2b (129455150): angiopoietin 2 [K05466]
* cdc25b (129416339): M-phase inducer phosphatase 2 [K05866; EC 3.1.3.48]
* ppp3r1a (129415400): serine/threonine-protein phosphatase 2B regulatory subunit [K06268]
* ppp3r1b (129444088): serine/threonine-protein phosphatase 2B regulatory subunit [K06268]
* ikbkb (129414665): inhibitor of nuclear factor kappa-B kinase subunit beta [K07209; EC 2.7.11.10]
* ikbkg (129430990): NF-kappa-B essential modulator isoform X1 [K07210]
* kras (129433080): GTPase KRas isoform X1 [K07827]
* zgc:55558 (129436261): GTPase KRas [K07827]
* nras (129413697): LOW QUALITY PROTEIN: GTPase NRas [K07828]
* rras (129436054): ras-related protein R-Ras [K07830]
* rras2 (129441951): ras-related protein R-Ras2 [K07830]
* mrasa (129452155): ras-related protein M-Ras [K07831]
* mrasb (129453932): ras-related protein M-Ras [K07831]
* rap1b (129432000): ras-related protein Rap-1b [K07836]
* rac2 (129436163): ras-related C3 botulinum toxin substrate 2 [K07860]
* rac3b (129420969): ras-related C3 botulinum toxin substrate 3b [K07861]
* rac3a (129434025): ras-related C3 botulinum toxin substrate 3a [K07861]
* rapgef2b (129422594): Rap guanine nucleotide exchange factor 2 [K08018]
* rapgef2a (129444706): Rap guanine nucleotide exchange factor 2 [K08018]
* nf1a (129438182): neurofibromin 1 [K08052]
* nf1b (129446699): neurofibromin 1 [K08052]
* rasa2 (129418598): Ras GTPase-activating protein 2 [K08053]
* tgfa (129450994): transforming growth factor, alpha [K08774]
* araf (129440088): serine/threonine-protein kinase A-Raf [K08845; EC 2.7.11.1]
* relb (129437845): transcription factor RelB isoform X1 [K09253]
* rasgrf2a (129446434): Ras-specific guanine nucleotide-releasing factor 2 [K12326]
* rasgrp2 (129423661): RAS guanyl-releasing protein 2 [K12361]
* rasgrp3 (129417504): RAS guanyl-releasing protein 3 [K12362]
* tgfb1b (129423621): transforming growth factor beta-1 [K13375]
* tgfb1a (129437532): transforming growth factor beta-1 [K13375]
* tgfb5 (129422680): transforming growth factor beta-2 [K13376]
* tgfb2 (129447838): transforming growth factor beta-2 [K13376]
* tgfb3 (129418199): transforming growth factor beta-3 [K13377]
* igf2b (129434027): insulin-like growth factor 2 [K13769]
* igf2a (129447262): insulin-like growth factor 2 [K13769]
* 141362456: insulin-like growth factor 2 [K13769]
* 129417585: cytosolic phospholipase A2 [K16342; EC 3.1.1.4]
* 129417599: cytosolic phospholipase A2 [K16342; EC 3.1.1.4]
* 129417600: cytosolic phospholipase A2 [K16342; EC 3.1.1.4]
* 129417602: cytosolic phospholipase A2 [K16342; EC 3.1.1.4]
* 129417612: cytosolic phospholipase A2 [K16342; EC 3.1.1.4]
* 129417614: cytosolic phospholipase A2 [K16342; EC 3.1.1.4]
* 129417755: cytosolic phospholipase A2 [K16342; EC 3.1.1.4]
* pla2g4ab (129430138): cytosolic phospholipase A2 [K16342; EC 3.1.1.4]
* 129439539: cytosolic phospholipase A2 [K16342; EC 3.1.1.4]
* 129439541: cytosolic phospholipase A2 [K16342; EC 3.1.1.4]
* pla2g4aa (129442370): cytosolic phospholipase A2 [K16342; EC 3.1.1.4]
* 141365248: cytosolic phospholipase A2 [K16342; EC 3.1.1.4]
* nfatc3b (129433982): nuclear factor of activated T-cells, cytoplasmic 3 [K17333]
* nfatc3a (129444494): nuclear factor of activated T-cells, cytoplasmic 3 isoform X1 [K17333]
* pdgfba (129453418): platelet-derived growth factor subunit B [K17386]
* map3k21 (129416634): mitogen-activated protein kinase kinase kinase 21 isoform X1 [K17534; EC 2.7.11.25]
* dusp3a (129421453): dual specificity protein phosphatase 3 [K17614; EC 3.1.3.16, 3.1.3.48]
* dusp3b (129434511): dual specificity protein phosphatase 3 [K17614; EC 3.1.3.16, 3.1.3.48]
* ptpn5 (129445842): tyrosine-protein phosphatase non-receptor type 5 [K18018; EC 3.1.3.48]
* fgf1a (129422265): fibroblast growth factor 1 [K18496]
* fgf1b (129423906): fibroblast growth factor 1 [K18496]
* fgf2 (129421766): fibroblast growth factor 2 [K18497]
* prkcbb (129434304): protein kinase C beta type isoform X1 [K19662; EC 2.7.11.13]
* prkcba (129444971): protein kinase C, beta a isoform X1 [K19662; EC 2.7.11.13]
* prkcg (129447854): protein kinase C alpha type isoform X1 [K19663; EC 2.7.11.13]
* dusp10 (129429148): dual specificity protein phosphatase 10 [K20216; EC 3.1.3.16, 3.1.3.48]
* dusp1 (129421845): dual specificity protein phosphatase 1 [K21278; EC 3.1.3.16, 3.1.3.48]
* dusp6 (141364321): dual specificity protein phosphatase 6 [K21946; EC 3.1.3.16, 3.1.3.48]
* fgf21 (129436145): fibroblast growth factor 21 [K22429]
* fgf19 (129451337): fibroblast growth factor 19 [K22603]
* artnb (129443398): artemin [K25415]
* 129449902: artemin [K25415]
* 129453750: persephin [K25416]
